Glycine biosynthesis in Ruegeria atlantica

Class: Amino-acid biosynthesis. Proteins placed by automatic annotation (unreviewed entries).

Sub-pathway: glycine from L-serine
Step 1 of 1: glycine hydroxymethyltransferase (EC 2.1.2.1). Genes: glyA1_2 (RUM4293_03190, A0A0N7LP57), glyA2 (RUM4293_02550, A0A0P1EN09)
  (6R)-5,10-methylene-5,6,7,8-tetrahydrofolate + glycine + H2O = (6S)-5,6,7,8-tetrahydrofolate + L-serine [RHEA:15481]
